Organism: Draconibacterium orientale FH5T, genome GCF_000626635.1 (Bacteroidota); 16 of 23 orthologous groups of one pathway present.

- AroGA, 3-deoxy-D-arabino-heptulosonate 7-phosphate (DAHP) synthase (COG2876; EC 2.5.1.54): FH5T_RS06205 (WP_038556830.1, 363 aa)
  D-erythrose 4-phosphate + phosphoenolpyruvate + H2O = 7-phospho-2-dehydro-3-deoxy-D-arabino-heptonate + phosphate
- AroB, 3-dehydroquinate synthetase (COG0337; EC 4.2.3.4): FH5T_RS11135 (WP_038558499.1, 354 aa)
  7-phospho-2-dehydro-3-deoxy-D-arabino-heptonate = 3-dehydroquinate + phosphate
- AroQ, 3-dehydroquinate dehydratase (COG0757; EC 4.2.1.10): FH5T_RS20140 (WP_038563009.1, 138 aa)
  3-dehydroquinate = 3-dehydroshikimate + H2O
- AroE, Shikimate 5-dehydrogenase (COG0169; EC 1.1.1.25): FH5T_RS02660 (WP_038555316.1, 249 aa)
  shikimate + NADP(+) = 3-dehydroshikimate + NADPH + H(+)
- AroK, Shikimate kinase (COG0703; EC 2.7.1.71): FH5T_RS10310 (WP_038558209.1, 165 aa)
  shikimate + ATP = 3-phosphoshikimate + ADP + H(+)
- AroA, 5-enolpyruvylshikimate-3-phosphate synthase (COG0128; EC 2.5.1.19): FH5T_RS11140 (WP_038558501.1, 411 aa)
  3-phosphoshikimate + phosphoenolpyruvate = 5-O-(1-carboxyvinyl)-3-phosphoshikimate + phosphate
- AroC, Chorismate synthase (COG0082; EC 4.2.3.5): FH5T_RS17725 (WP_038565341.1, 357 aa)
  5-O-(1-carboxyvinyl)-3-phosphoshikimate = chorismate + phosphate
- PheA, Chorismate mutase (COG1605; EC 5.4.99.5): FH5T_RS06205 (WP_038556830.1, 363 aa)
  chorismate = prephenate
- PheA2, Prephenate dehydratase (COG0077; EC 4.2.1.51): FH5T_RS19875 (WP_038562881.1, 276 aa)
  prephenate + H(+) = 3-phenylpyruvate + CO2 + H2O
- TyrA, Prephenate dehydrogenase (COG0287; EC 1.3.1.12): FH5T_RS06200 (WP_051567670.1, 298 aa)
  prephenate + NAD(+) = 3-(4-hydroxyphenyl)pyruvate + CO2 + NADH
- TrpE, Anthranilate/para-aminobenzoate synthases component I (COG0147): FH5T_RS03870 (WP_038555933.1, 469 aa), FH5T_RS20620 (WP_074780897.1, 324 aa)
- PabA, Anthranilate/para-aminobenzoate synthase component II (glutamine amidotransferase) (COG0512): FH5T_RS03875 (WP_081804758.1, 217 aa)
- TrpD, Anthranilate phosphoribosyltransferase glycosyltransferase domain (COG0547; EC 2.4.2.18): FH5T_RS03880 (WP_038555936.1, 331 aa)
  N-(5-phospho-beta-D-ribosyl)anthranilate + diphosphate = 5-phospho-alpha-D-ribose 1-diphosphate + anthranilate
- TrpF, Phosphoribosylanthranilate isomerase (COG0135; EC 5.3.1.24): FH5T_RS03890 (WP_217642962.1, 197 aa)
  N-(5-phospho-beta-D-ribosyl)anthranilate = 1-(2-carboxyphenylamino)-1-deoxy-D-ribulose 5-phosphate
- TrpC, Indole-3-glycerol phosphate synthase (COG0134; EC 4.1.1.48): FH5T_RS03885 (WP_038555939.1, 262 aa)
  1-(2-carboxyphenylamino)-1-deoxy-D-ribulose 5-phosphate + H(+) = (1S,2R)-1-C-(indol-3-yl)glycerol 3-phosphate + CO2 + H2O
- TrpB, Tryptophan synthase beta chain (COG0133; EC 4.2.1.20): FH5T_RS02580 (WP_038555280.1, 399 aa), FH5T_RS03895 (WP_038555946.1, 393 aa)
  (1S,2R)-1-C-(indol-3-yl)glycerol 3-phosphate + L-serine = D-glyceraldehyde 3-phosphate + L-tryptophan + H2O
Not found in this genome: AroG1 (COG0722), AroG2 (COG3200), AroD (COG0710), AroK2 (COG1685), AroH (COG4401), TrpA (COG0159), TrpB2 (COG1350)

Pathway or system: Aromatic amino acid biosynthesis.
